Organism: Clostridium sartagoforme AAU1. Proteins placed by automatic annotation (unreviewed entries).

Other members. Genes: A500_01555 (R9CFI3)

Pathway: menaquinone biosynthesis (quinol/quinone metabolism) in Clostridium sartagoforme AAU1.
